Protein neddylation in Drosophila mauritiana

Class: Protein modification. Proteins placed by automatic annotation (unreviewed entries).

Other members. Genes: LOC117136279 (A0A6P8JBT9), LOC117140139 (A0A6P8JRR8)
